Phosphatidylglycerol biosynthesis in Fusarium nygamai

Class: Phospholipid metabolism. Proteins placed by automatic annotation (unreviewed entries).

Sub-pathway: phosphatidylglycerol from CDP-diacylglycerol
Step 1 of 2: CDP-diacylglycerol--glycerol-3-phosphate 1-phosphatidyltransferase (EC 2.7.8.5). Genes: FNYG_07190 (A0A2K0WBC4)
  a CDP-1,2-diacyl-sn-glycerol + sn-glycerol 3-phosphate = a 1,2-diacyl-sn-glycero-3-phospho-(1'-sn-glycero-3'-phosphate) + CMP + H(+) [RHEA:12593]
